A KEGG organism pathway
Organism: Malaciobacter halophilus (Prokaryotes > Bacteria > Campylobacterota > Malaciobacter)
Derived from the reference map by orthology, which does not show that the pathway is active here.

## Interactions and regulation (reference wiring, genes placed by orthology)
- Key: -> activation, -| inhibition, => induced expression, =| repressed expression, --- binding, -+- dissociation, ..> indirect effect, -/- lost interaction, ... state change.
- AHALO_0739 [acrA]/AHALO_1193 [acrA] --- AHALO_0740 [acrB]/AHALO_1194 [acrB]
- the complex of AHALO_0739 [acrA]/AHALO_1193 [acrA] + AHALO_0740 [acrB]/AHALO_1194 [acrB] --- AHALO_0467 [tolC] group (AHALO_0467 [tolC], AHALO_0723 [tolC], AHALO_0741 [tolC], AHALO_1192 [tolC], AHALO_1615 [tolC], AHALO_1807 [tolC], AHALO_2360 [tolC])
- lpxA -> KDO2-lipid A

## Genes
- amiA (AHALO_0780): N-acetylmuramoyl-L-alanine amidase [K01448; EC 3.5.1.28]
- htrA (AHALO_2493): periplasmic heat shock serine protease HtrA, Do family [K04771; EC 3.4.21.107]
- AHALO_0739: RND family efflux system, membrane fusion protein [K03585]
- AHALO_1193: RND family efflux system, membrane fusion protein [K03585]
- AHALO_0740: RND family efflux system, inner membrane transporter, AcrB family [K18138]
- AHALO_1194: RND family efflux system, inner membrane transporter, AcrB family [K18138]
- AHALO_0467: RND family efflux system, outer membrane channel protein, TolC family [K12340]
- AHALO_0723: RND family efflux system, outer membrane channel protein, TolC family [K12340]
- AHALO_0741: RND family efflux system, outer membrane channel protein, TolC family [K12340]
- AHALO_1192: RND family efflux system, outer membrane channel protein, TolC family [K12340]
- AHALO_1615: RND family efflux system, outer membrane channel protein, TolC family [K12340]
- AHALO_1807: RND family efflux system, outer membrane channel protein, TolC family [K12340]
- AHALO_2360: RND family efflux system, outer membrane channel protein, TolC family [K12340]
- lpxA (AHALO_2612): UDP-N-acetylglucosamine acyltransferase [K00677; EC 2.3.1.129]

Name of this pathway: Cationic antimicrobial peptide (CAMP) resistance - Malaciobacter halophilus
KEGG pathway ahs01503
Class: Human Diseases > Drug resistance: antimicrobial
